# Degradation of flavonoids - Streptomyces rapamycinicus
KEGG pathway src00946
Organism: Streptomyces rapamycinicus (Prokaryotes > Bacteria > Actinomycetota > Streptomyces)
Genes are placed on KEGG's reference pathway by orthology. The organism may not use every step.
Class: Metabolism > Biosynthesis of other secondary metabolites

Flavonoids are polyphenolic compounds with the C6-C3-C6 skeleton structure. Natural flavonoids, including their O-glycoside and C-glycoside forms, are synthesized as plant secondary metabolites and thus ubiquitously found in foods of plant origin. Because of the potential health benefits of dietary flavonoids, there has been much interest in characterizing the involvement of gut microbiome and identifying key metabolites and their interactions. For example, equol metabolized from soy products is known to have estrogenic activity.

## Reactions
* Daidzin => Daidzein. Daidzin + H2O <=> Daidzein + beta-D-Glucose (R13051, EC 3.2.1.21). Catalysed by beta-glucosidase: M271_08975, M271_33345, M271_06030, M271_15525, M271_46530; beta-glucosidase: M271_30940, M271_06110.
* Genistin => Genistein. Genistin + H2O <=> Genistein + beta-D-Glucose (R13052, EC 3.2.1.21). Catalysed by beta-glucosidase: M271_08975, M271_33345, M271_06030, M271_15525, M271_46530; beta-glucosidase: M271_30940, M271_06110.
* Rutin => Isoquercitrin. Rutin + H2O <=> Isoquercitrin + beta-L-Rhamnose (R13063, EC 3.2.1.40). Catalysed by alpha-L-rhamnosidase: M271_09315, M271_48685.
* Isoquercitrin => Quercetin. Isoquercitrin + H2O <=> Quercetin + beta-D-Glucose (R13065, EC 3.2.1.21). Catalysed by beta-glucosidase: M271_08975, M271_33345, M271_06030, M271_15525, M271_46530; beta-glucosidase: M271_30940, M271_06110.
* Naringin => Naringenin 7-O-beta-D-glucoside. Naringin + H2O <=> Naringenin 7-O-beta-D-glucoside + beta-L-Rhamnose (R13064, EC 3.2.1.40). Catalysed by alpha-L-rhamnosidase: M271_09315, M271_48685.
* Naringenin 7-O-beta-D-glucoside => Naringenin. Naringenin 7-O-beta-D-glucoside + H2O <=> Naringenin + beta-D-Glucose (R13081, EC 3.2.1.21). Catalysed by beta-glucosidase: M271_08975, M271_33345, M271_06030, M271_15525, M271_46530; beta-glucosidase: M271_30940, M271_06110.

## Compounds on the reference map, across all species
Oxaloacetate; Quercetin; Naringenin; 4-Hydroxyphenylacetate; Phloretin; Dihydrokaempferol; 3,4-Dihydroxyphenylacetate; Apigenin; Luteolin; Taxifolin; Phloretate; Phloroglucinol; Isoquercitrin; Rutin; Eriodictyol; Kaempferol; Genistein; Naringenin 7-O-beta-D-glucoside; Genistin; Naringin; Daidzein; Daidzin; 3,4-Dihydroxyphenylpropanoate; Puerarin; 4-Hydroxycinnamoylmethane; Equol; Dihydrogenistein; Alphitonin; Maesopsin; (R)-Dihydrodaidzein; (S)-Dihydrodaidzein; (3S,4R)-Tetrahydrodaidzein; O-Desmethylangolensin; 6'-Hydroxy-O-desmethylangolensin; 3-Hydroxyphloretin; 5,7,8-Trihydroxy-2-(4-hydroxyphenyl)-2,3-dihydro-4H-chromen-4-one; (2E,4E)-2,4-Dihydroxy-4-[6-(4-hydroxyphenyl)-2,4-dioxodihydro-2H-pyran-3(4H)-ylidene]but-2-enoate; 5-(4-Hydroxyphenyl)-3-oxovalero-delta-lactone; 5-Hydroxy-5-(4-hydroxyphenyl)-3-oxopentanoate; 4-Hydroxy-4-(4-hydroxyphenyl)-butan-2-one

## Related pathways
* Citrate cycle (TCA cycle)
